Vitamin B6 metabolism in Leuconostoc mesenteroides subsp mesenteroides ATCC 8293
Subsystem of AGORA2 Leuconostoc mesenteroides subsp mesenteroides ATCC 8293, a genome-scale metabolic model of Leuconostoc mesenteroides subsp mesenteroides ATCC 8293, version 2.01. It holds 13 reactions and 6 genes.
Reactions are grouped by the subsystem they have in other AGORA2 strains.

1. Erythrose 4-phosphate dehydrogenase, EC 1.2.1.72
   D-Erythrose 4-phosphate + H2O + NAD+ ⇌ 4-Phospho-D-erythronate + 2 H+ + NADH  (cytoplasm)
   Genes: gap [LEUM_RS01475]
   MetaNetX MNXR1822

2. Erythronate 4-phosphate (4per) dehydrogenase, EC 1.1.1.290
   4-Phospho-D-erythronate + NAD+ ⇌ H+ + NADH + 2-Oxo-3-hydroxy-4-phosphobutanoate  (cytoplasm)
   Genes: 203120.7.988_4.peg
   MetaNetX MNXR4160

3. O-Phospho-4-hydroxy-L-threonine:2-oxoglutarate aminotransferase, EC 2.6.1.52
   L-glutamate + 2-Oxo-3-hydroxy-4-phosphobutanoate ⇌ 2-Oxoglutarate + O-Phospho-4-hydroxy-L-threonine  (cytoplasm)
   Genes: 203120.7.1455.peg
   MetaNetX MNXR32039

4. 4-Hydroxy-L-threonine synthase, EC 4.2.3.1
   H2O + O-Phospho-4-hydroxy-L-threonine → 4-Hydroxy-L-threonine + phosphate  (cytoplasm)
   Genes: thrC [WP_011679565.1] or thrC [LEUM_RS03835]
   MetaNetX MNXR239

5. NAD-dependent threonine 4-phosphate dehydrogenase, EC 1.1.1.262
   NAD+ + O-Phospho-4-hydroxy-L-threonine ⇌ 2-Amino-3-oxo-4-phosphonooxybutyrate + H+ + NADH  (cytoplasm)
   MetaNetX MNXR85368

6. 4-hydroxythreonine-4-phosphate dehydrogenase, EC 1.1.1.262
   2-Amino-3-oxo-4-phosphonooxybutyrate + H+ → 3-Amino-2-oxopropyl phosphate + CO2  (cytoplasm)
   MetaNetX MNXR85587

7. pyridoxine 5-phosphate synthase, EC 2.6.99.2
   3-Amino-2-oxopropyl phosphate + 1-deoxy-D-xylulose 5-phosphate → 2 H2O + H+ + Pyridoxine 5-phosphate + phosphate  (cytoplasm)
   MetaNetX MNXR8716

8. pyridoxine 5-phosphate oxidase (anaerboic, EC 1.4.3.5
   NAD+ + Pyridoxine 5-phosphate → H+ + NADH + Pyridoxal 5-phosphate  (cytoplasm)

9. Pyridoxamine Kinase, EC 2.7.1.35
   ATP + Pyridoxamine → ADP + H+ + Pyridoxamine 5-phosphate  (cytoplasm)
   Genes: thrB [WP_011679564.1] or thrB [LEUM_RS03825]
   Rhea 25107; KEGG R02493; MetaNetX MNXR103357

10. Pyridoxamine 5-Phosphate Oxidase, EC 1.4.3.5
   H2O + O2 + Pyridoxamine 5-phosphate → Hydrogen peroxide + Ammonium + Pyridoxal 5-phosphate  (cytoplasm)
   MetaNetX MNXR84084

11. Pyridoxal Dehydrogenase, EC 1.2.3.8
   H2O + O2 + Pyridoxal → 4-pyridoxate + Hydrogen peroxide  (cytoplasm)
   Genes: LEUM_RS05285 [WP_011679828.1]
   MetaNetX MNXR103360

12. Pyridoxal Kinase, EC 2.7.1.35
   ATP + Pyridoxal → ADP + H+ + Pyridoxal 5-phosphate  (cytoplasm)
   Genes: thrB [LEUM_RS03825] or thrB [WP_011679564.1]
   Rhea 10227; KEGG R00174; MetaNetX MNXR103361

13. Pyridoxine Kinase, EC 2.7.1.35
   ATP + Pyridoxine → ADP + H+ + Pyridoxine 5-phosphate  (cytoplasm)
   Genes: thrB [LEUM_RS03825] or thrB [WP_011679564.1]
   Rhea 25111; KEGG R01909; MetaNetX MNXR103362